# Protein biosynthesis > ribosome biogenesis > small ribosomal subunit (SSU) > SSU proteome > component RPS3a

Organism: Trochodendron aralioides
Source: MapMan bin assignment (PLAZA 5.0)

Genes assigned to this bin (4):
- TAR365G0757
- TAR636G2079
- TAR362G0131
- TAR628G0158

Identifier: 17.1.3.1.4
Parent bin: Protein biosynthesis > ribosome biogenesis > small ribosomal subunit (SSU) > SSU proteome
